# Hypertrophic cardiomyopathy - Pan paniscus (bonobo)
KEGG pathway pps05410
Organism: Pan paniscus (bonobo) (Eukaryotes > Animals > Mammals > Primates)
Genes are placed on KEGG's reference pathway by orthology. The organism may not use every step.
Class: Human Diseases > Cardiovascular disease

Interactions and regulation (reference wiring, genes placed by orthology)
LAMA1/LAMA2 binds DAG1.
DAG1 binds DAG1.
ITGB1 group (ITGB1, ITGB3, ITGB4, ITGB5, ITGB6, ITGB7, ITGB8) binds ACTG1 group (ACTG1, ACTB, 100987964 [ACTB_G1], 100990579 [ACTB_G1], 103784606 [ACTB_G1]).
SSPN binds the complex of SGCD + SGCG/SGCZ + SGCB + SGCA/SGCE.
DTNA binds the complex of SNTA1/SNTB1/SNTB2 + NOS1.
CAV3 binds NOS1.
TNNC1 binds TNNI3 and TNNT2.
TNNT2 binds TNNI3 and TPM1 group (TPM1, TPM2, TPM3, TPM4, 100979041 [TPM3], 103786661 [TPM3], 100989077 [TPM4], 117975372 [TPM4]).
TNNI3 binds 100987752 [ACTC1].
100987752 [ACTC1] binds TPM1 group and MYH6/100978529 [MYH6_7].
MYH6/100978529 [MYH6_7] binds MYL3 and MYL2.
MYBPC3 binds MYH6/100978529 [MYH6_7].

Genes
ACE (100980711): angiotensin-converting enzyme isoform X4 [K01283; EC 3.4.15.1]
100981368: LOW QUALITY PROTEIN: angiotensin-converting enzyme-like protein Ace3 [K01283; EC 3.4.15.1]
TNF (100977674): tumor necrosis factor [K03156]
CACNA1C (100971701): voltage-dependent L-type calcium channel subunit alpha-1C isoform X6 [K04850]
CACNA1D (100975108): voltage-dependent L-type calcium channel subunit alpha-1D isoform X4 [K04851]
CACNA1F (100988624): voltage-dependent L-type calcium channel subunit alpha-1F isoform X1 [K04853]
CACNA1S (100982136): voltage-dependent L-type calcium channel subunit alpha-1S [K04857]
CACNA2D1 (100982794): voltage-dependent calcium channel subunit alpha-2/delta-1 isoform X1 [K04858]
CACNA2D2 (100995074): voltage-dependent calcium channel subunit alpha-2/delta-2 isoform X9 [K04859]
CACNA2D3 (100972163): voltage-dependent calcium channel subunit alpha-2/delta-3 isoform X1 [K04860]
CACNA2D4 (100973190): voltage-dependent calcium channel subunit alpha-2/delta-4 isoform X2 [K04861]
CACNB1 (100993307): voltage-dependent L-type calcium channel subunit beta-1 isoform X1 [K04862]
CACNB2 (100977977): voltage-dependent L-type calcium channel subunit beta-2 isoform X5 [K04863]
CACNB3 (100992015): voltage-dependent L-type calcium channel subunit beta-3 isoform X2 [K04864]
CACNB4 (100976785): voltage-dependent L-type calcium channel subunit beta-4 isoform X1 [K04865]
CACNG1 (100992843): voltage-dependent calcium channel gamma-1 subunit [K04866]
CACNG2 (100987025): voltage-dependent calcium channel gamma-2 subunit isoform X1 [K04867]
CACNG3 (100991255): voltage-dependent calcium channel gamma-3 [K04868]
CACNG4 (103782707): voltage-dependent calcium channel gamma-4 subunit [K04869]
CACNG5 (100992487): voltage-dependent calcium channel gamma-5 subunit isoform X2 [K04870]
CACNG6 (100990928): voltage-dependent calcium channel gamma-6 subunit isoform X1 [K04871]
CACNG7 (100978348): voltage-dependent calcium channel gamma-7 [K04872]
CACNG8 (100990603): voltage-dependent calcium channel gamma-8 subunit [K04873]
RYR2 (100974705): ryanodine receptor 2 isoform X4 [K04962]
IL6 (100967827): interleukin-6 isoform X2 [K05405]
IGF1 (100982978): insulin-like growth factor I isoform X1 [K05459]
LAMA1 (100990839): laminin subunit alpha-1 isoform X2 [K05637]
LAMA2 (100995714): laminin subunit alpha-2 [K05637]
ACTG1 (100970542): actin, cytoplasmic 2 [K05692]
100987964: LOW QUALITY PROTEIN: actin-like [K05692]
100990579: actin, cytoplasmic 1 [K05692]
103784606: actin, alpha skeletal muscle-like [K05692]
ACTB (129398212): actin, cytoplasmic 1 [K05692]
ITGB1 (100992059): integrin beta-1 [K05719]
SLC8A1 (100969645): sodium/calcium exchanger 1 isoform X2 [K05849]
SLC8A2 (100980273): sodium/calcium exchanger 2 isoform X3 [K05849]
SLC8A3 (100986811): sodium/calcium exchanger 3 isoform X3 [K05849]
ATP2A2 (100979248): sarcoplasmic/endoplasmic reticulum calcium ATPase 2 isoform X1 [K05853; EC 7.2.2.10]
ATP2A3 (100987290): sarcoplasmic/endoplasmic reticulum calcium ATPase 3 [K05853; EC 7.2.2.10]
ATP2A1 (103787182): sarcoplasmic/endoplasmic reticulum calcium ATPase 1 isoform X1 [K05853; EC 7.2.2.10]
TNNC1 (100984453): troponin C, slow skeletal and cardiac muscles [K05865]
DAG1 (100987680): dystroglycan 1 [K06265]
ITGA2B (100991197): integrin alpha-IIb [K06476]
ITGA1 (100978092): integrin alpha-1 [K06480]
ITGA2 (100978441): integrin alpha-2 [K06481]
ITGA3 (100993709): integrin alpha-3 isoform X2 [K06482]
ITGA4 (100983460): integrin alpha-4 [K06483]
ITGA5 (100968295): integrin alpha-5 [K06484]
ITGA6 (100967602): integrin alpha-6 isoform X1 [K06485]
ITGAV (100975589): integrin alpha-V isoform X1 [K06487]
ITGB3 (100974497): integrin beta-3 isoform X1 [K06493]
ITGB4 (100986193): integrin beta-4 isoform X4 [K06525]
ITGA7 (100986603): integrin alpha-7 isoform X3 [K06583]
ITGA8 (100967547): integrin alpha-8 isoform X2 [K06584]
ITGA9 (100994889): integrin alpha-9 isoform X1 [K06585]
ITGA10 (100967359): integrin alpha-10 isoform X2 [K06586]
ITGA11 (100993366): integrin alpha-11 isoform X2 [K06587]
ITGB5 (100979758): integrin beta-5 [K06588]
ITGB6 (100987022): integrin beta-6 isoform X2 [K06589]
ITGB7 (100989804): integrin beta-7 isoform X1 [K06590]
ITGB8 (100970723): integrin beta-8 isoform X2 [K06591]
PRKAA1 (100975618): 5'-AMP-activated protein kinase catalytic subunit alpha-1 isoform X2 [K07198; EC 2.7.11.31]
PRKAA2 (100991417): 5'-AMP-activated protein kinase catalytic subunit alpha-2 [K07198; EC 2.7.11.31]
PRKAB2 (100972311): 5'-AMP-activated protein kinase subunit beta-2 [K07199]
PRKAB1 (100975205): 5'-AMP-activated protein kinase subunit beta-1 isoform X1 [K07199]
PRKAG2 (100987544): 5'-AMP-activated protein kinase subunit gamma-2 isoform X1 [K07200]
PRKAG3 (100989947): 5'-AMP-activated protein kinase subunit gamma-3 isoform X1 [K07200]
PRKAG1 (100996156): 5'-AMP-activated protein kinase subunit gamma-1 isoform X2 [K07200]
DES (100970680): desmin [K07610]
TPM3 (100977130): tropomyosin alpha-3 chain isoform X2 [K09290]
100979041: tropomyosin alpha-3 chain-like isoform X2 [K09290]
103786661: tropomyosin alpha-3 chain-like isoform X2 [K09290]
AGT (100990550): angiotensinogen [K09821]
MYL2 (100973169): myosin regulatory light chain 2, ventricular/cardiac muscle isoform [K10351]
TPM1 (100995597): tropomyosin alpha-1 chain isoform X11 [K10373]
TPM2 (100988547): tropomyosin beta chain isoform X2 [K10374]
100989077: tropomyosin alpha-4 chain-like [K10375]
TPM4 (100993094): tropomyosin alpha-4 chain isoform X5 [K10375]
117975372: tropomyosin alpha-4 chain-like isoform X2 [K10375]
TNNI3 (100987819): troponin I, cardiac muscle [K12044]
TNNT2 (100978951): troponin T, cardiac muscle [K12045]
100987752: actin, alpha cardiac muscle 1 [K12314]
SGCD (100977535): delta-sarcoglycan isoform X1 [K12563]
SGCG (100982413): gamma-sarcoglycan isoform X1 [K12564]
SGCA (100991384): alpha-sarcoglycan isoform X2 [K12565]
SGCB (100978516): beta-sarcoglycan [K12566]
TTN (100994495): titin isoform X1 [K12567; EC 2.7.11.1]
MYBPC3 (100970200): myosin-binding protein C, cardiac-type isoform X1 [K12568]
EMD (100980664): emerin [K12569]
LMNA (100982001): lamin isoform X2 [K12641]
MYL3 (100994049): myosin light chain 3 [K12749]
CAV3 (100987875): caveolin-3 [K12959]
NOS1 (100996089): nitric oxide synthase 1 isoform X1 [K13240; EC 1.14.13.39]
TGFB1 (100980947): transforming growth factor beta-1 proprotein isoform X2 [K13375]
TGFB2 (100985755): transforming growth factor beta-2 proprotein isoform X2 [K13376]
TGFB3 (100990987): transforming growth factor beta-3 proprotein [K13377]
EDN1 (100982777): endothelin-1 isoform X1 [K16366]
MYH6 (100978192): myosin-6 [K17751]
100978529: myosin-7 [K17751]
SSPN (100987755): sarcospan isoform X1 [K22194]
SNTA1 (100993916): alpha-1-syntrophin isoform X1 [K24063]
SNTB1 (100988919): beta-1-syntrophin [K24064]
SNTB2 (117976271): beta-2-syntrophin [K24064]
DTNA (100989003): dystrobrevin alpha isoform X1 [K26998]
SGCE (100993659): epsilon-sarcoglycan isoform X3 [K27061]
SGCZ (100987267): zeta-sarcoglycan [K27062]
